Alanine, aspartate and glutamate metabolism - Lacimicrobium alkaliphilum
KEGG pathway lal00250
Organism: Lacimicrobium alkaliphilum (Prokaryotes > Bacteria > other Gammaproteobacteria > Lacimicrobium)
Genes are placed on KEGG's reference pathway by orthology. The organism may not use every step.
Class: Metabolism > Amino acid metabolism

[GABA (gamma-Aminobutyrate) shunt (module M00027, complete in this genome)]
1. L-Glutamate => 4-Aminobutanoate. L-Glutamate <=> 4-Aminobutanoate + CO2 (R00261, EC 4.1.1.15). Catalysed by glutamate decarboxylase: AT746_02325.
2. 4-Aminobutanoate <=> Succinate semialdehyde. 4-Aminobutanoate + 2-Oxoglutarate <=> Succinate semialdehyde + L-Glutamate (R01648, EC 2.6.1.19). Catalysed by 4-aminobutyrate aminotransferase / (S)-3-amino-2-methylpropionate transaminase / 5-aminovalerate transaminase: AT746_00700.
3. Succinate semialdehyde => Succinate. Succinate semialdehyde + NAD+ + H2O <=> Succinate + NADH + H+ (R00713, EC 1.2.1.16). Catalysed by succinate-semialdehyde dehydrogenase / glutarate-semialdehyde dehydrogenase: gabD (AT746_00695). Alternatively: Succinate semialdehyde + NADP+ + H2O <=> Succinate + NADPH + H+ (R00714, EC 1.2.1.16, 1.2.1.79). Catalysed by succinate-semialdehyde dehydrogenase / glutarate-semialdehyde dehydrogenase: gabD.

[Further reactions]
* L-Glutamate <=> Ammonia + 2-Oxoglutarate. L-Glutamate + NAD+ + H2O <=> 2-Oxoglutarate + Ammonia + NADH + H+ (R00243, EC 1.4.1.2). Catalysed by glutamate dehydrogenase: AT746_09530.
* L-Glutamate <=> Ammonia + 2-Oxoglutarate. L-Glutamate + NADP+ + H2O <=> 2-Oxoglutarate + Ammonia + NADPH + H+ (R00248, EC 1.4.1.13, 1.4.1.4). Catalysed by glutamate dehydrogenase (NADP+): AT746_00650; glutamate synthase (NADPH) large chain: gltB (AT746_03155); glutamate synthase (NADPH) small chain: AT746_03150.
* L-Glutamine + 2-Oxoglutarate => L-Glutamate. 2 L-Glutamate + NADP+ <=> L-Glutamine + 2-Oxoglutarate + NADPH + H+ (R00114, EC 1.4.1.13). Catalysed by glutamate synthase (NADPH) large chain: gltB; glutamate synthase (NADPH) small chain: AT746_03150.
* L-Glutamate => L-Glutamine. ATP + L-Glutamate + Ammonia <=> ADP + Orthophosphate + L-Glutamine (R00253, EC 6.3.1.2). Catalysed by glutamine synthetase: glnA (AT746_00850), AT746_07215, AT746_07235.
* L-Glutamine => Ammonia + L-Glutamate. L-Glutamine + H2O <=> L-Glutamate + Ammonia (R00256, EC 3.5.1.2, 6.3.5.5). Catalysed by glutaminase: AT746_10200; carbamoyl-phosphate synthase large subunit: carB (AT746_07850); carbamoyl-phosphate synthase small subunit: AT746_07845.
* L-Glutamine => Carbamoyl phosphate. 2 ATP + L-Glutamine + HCO3- + H2O <=> 2 ADP + Orthophosphate + L-Glutamate + Carbamoyl phosphate (R00575, EC 6.3.5.5). Catalysed by carbamoyl-phosphate synthase large subunit: carB; carbamoyl-phosphate synthase small subunit: AT746_07845.
* L-Glutamine => D-Glucosamine 6-phosphate. L-Glutamine + D-Fructose 6-phosphate <=> L-Glutamate + D-Glucosamine 6-phosphate (R00768, EC 2.6.1.16). Catalysed by glutamine---fructose-6-phosphate transaminase (isomerizing): AT746_00075, AT746_09750.
* L-Glutamine => 5-Phosphoribosylamine. 5-Phosphoribosylamine + Diphosphate + L-Glutamate <=> L-Glutamine + 5-Phospho-alpha-D-ribose 1-diphosphate + H2O (R01072, EC 2.4.2.14). Catalysed by amidophosphoribosyltransferase: AT746_05180.
* (S)-1-Pyrroline-5-carboxylate <=> L-Glutamate. (S)-1-Pyrroline-5-carboxylate + NAD+ + 2 H2O <=> L-Glutamate + NADH + H+ (R00707, EC 1.2.1.88). Catalysed by RHH-type transcriptional regulator, proline utilization regulon repressor / proline dehydrogenase / delta 1-pyrroline-5-carboxylate dehydrogenase: AT746_15455, putA (AT746_06995).
* (S)-1-Pyrroline-5-carboxylate <=> L-Glutamate. (S)-1-Pyrroline-5-carboxylate + NADP+ + 2 H2O <=> L-Glutamate + NADPH + H+ (R00708, EC 1.2.1.88). Catalysed by RHH-type transcriptional regulator, proline utilization regulon repressor / proline dehydrogenase / delta 1-pyrroline-5-carboxylate dehydrogenase: AT746_15455, putA.
* L-Alanine <=> Pyruvate. L-Alanine + 2-Oxoglutarate <=> Pyruvate + L-Glutamate (R00258, EC 2.6.1.2). Catalysed by alanine-synthesizing transaminase: AT746_09975.
* Pyruvate => L-Alanine. L-Alanine + NAD+ + H2O <=> Pyruvate + Ammonia + NADH + H+ (R00396, EC 1.4.1.1). Catalysed by alanine dehydrogenase: AT746_09040.
* L-Aspartate <=> Oxaloacetate. L-Aspartate + 2-Oxoglutarate <=> Oxaloacetate + L-Glutamate (R00355, EC 2.6.1.1). Catalysed by aspartate aminotransferase: AT746_10805.
* L-Aspartate => Oxaloacetate. L-Aspartate + H2O + Oxygen <=> Oxaloacetate + Ammonia + Hydrogen peroxide (R00357, EC 1.4.3.16). Catalysed by L-aspartate oxidase: AT746_04960.
* L-Asparagine => L-Aspartate. L-Asparagine + H2O <=> L-Aspartate + Ammonia (R00485, EC 3.5.1.1). Catalysed by L-asparaginase: ansA (AT746_08135); L-asparaginase / beta-aspartyl-peptidase: AT746_09220.
* L-Aspartate <=> D-Aspartate (R00491, EC 5.1.1.13). Catalysed by aspartate racemase: AT746_00635.
* L-Aspartate <=> L-Asparagine. ATP + L-Aspartate + L-Glutamine + H2O <=> AMP + Diphosphate + L-Asparagine + L-Glutamate (R00578, EC 6.3.5.4). Catalysed by asparagine synthase (glutamine-hydrolysing): AT746_04865, AT746_14790, asnB (AT746_12065), AT746_12850, AT746_04790.
* L-Aspartate => N6-(1,2-Dicarboxyethyl)-AMP. GTP + IMP + L-Aspartate <=> GDP + Orthophosphate + N6-(1,2-Dicarboxyethyl)-AMP (R01135, EC 6.3.4.4). Catalysed by adenylosuccinate synthase: AT746_18360.
* N6-(1,2-Dicarboxyethyl)-AMP => Fumarate. N6-(1,2-Dicarboxyethyl)-AMP <=> Fumarate + AMP (R01083, EC 4.3.2.2). Catalysed by adenylosuccinate lyase: AT746_10285.
* L-Aspartate => N-Carbamoyl-L-aspartate. Carbamoyl phosphate + L-Aspartate <=> Orthophosphate + N-Carbamoyl-L-aspartate (R01397, EC 2.1.3.2). Catalysed by aspartate carbamoyltransferase catalytic subunit: AT746_14795, AT746_02915.
* L-Aspartate => N-(L-Arginino)succinate. ATP + L-Citrulline + L-Aspartate <=> AMP + Diphosphate + N-(L-Arginino)succinate (R01954, EC 6.3.4.5). Catalysed by argininosuccinate synthase: AT746_17980.
* N-(L-Arginino)succinate => Fumarate. N-(L-Arginino)succinate <=> Fumarate + L-Arginine (R01086, EC 4.3.2.1). Catalysed by argininosuccinate lyase / amino-acid N-acetyltransferase: AT746_17975.

[Modules complete in this genome]
* GABA (gamma-Aminobutyrate) shunt (M00027)
